Organism: Moraxella macacae 0408225. Proteins placed by automatic annotation (unreviewed entries).

Sub-pathway: acetyl-CoA from acetate
Step 1 of 2: acetate kinase (EC 2.7.2.1). Genes: ackA (MOMA_08236, L2F6J9)
  acetate + ATP = acetyl phosphate + ADP [RHEA:11352]

Pathway: acetyl-CoA biosynthesis (metabolic intermediate biosynthesis) in Moraxella macacae 0408225.
